Fatty acid and lipid metabolism

Organism: Arabidopsis lyrata
Source: Plant Reactome R-ALY-3906998; GO: lipid metabolic process (GO:0006629)

Inferred computationally, by protein orthology, from the curated rice pathway; names of forms and residue numbers follow that pathway's proteins.

Parent pathway: Metabolism and regulation
Sub-pathways:
- Choline biosynthesis I (followed by: Choline biosynthesis III)
- Choline biosynthesis III
- Acyl-CoA synthetase pathway
- Cholesterol biosynthesis I
- Cholesterol biosynthesis II (via 24,25-dihydrolanosterol)
- Cholesterol biosynthesis III (via desmosterol)
- Glycolipid desaturation
- Lipid-A-precursor biosynthesis
- Cardiolipin biosynthesis
- Phospholipid biosynthesis I
- Sphingolipid metabolism

Members (sub-pathways included) (72): Al_scaffold_0001_3492, Al_scaffold_0002_2053, Al_scaffold_0008_2175, LOC9300181, LOC9302460, LOC9303181, LOC9303391, LOC9303411, LOC9303614, LOC9303847, LOC9304296, LOC9305108, LOC9305204, LOC9305709, LOC9306209, LOC9307241, LOC9307940, LOC9308135, LOC9308530, LOC9308785, LOC9310794, LOC9310795, LOC9311330, LOC9312550, LOC9313700, LOC9314080, LOC9314235, LOC9315081, LOC9315281, LOC9315309, LOC9317286, LOC9317708, LOC9317848, LOC9318611, LOC9318834, LOC9319166, LOC9319222, LOC9319703, LOC9320622, LOC9320901, LOC9321174, LOC9323447, LOC9324089, LOC9324790, LOC9325035, LOC9325069, LOC9325212, LOC9326110, LOC9326429, LOC9326816, LOC9327507, LOC9327689, LOC9327765, LOC9327881, LOC9328912, LOC9329772, SMO2-2, fgenesh1_pg.C_scaffold_161000001, fgenesh1_pm.C_scaffold_3001698, fgenesh1_pm.C_scaffold_990000001, fgenesh2_kg.1__1469__AT1G13560.1, fgenesh2_kg.3__2797__AT2G04560.1, fgenesh2_kg.5__1058__AT2G39290.1, fgenesh2_kg.5__1225__AT3G48790.1, fgenesh2_kg.7__3354__AT5G40610.1, fgenesh2_kg.7__496__AT4G35790.1, fgenesh2_kg.8__1632__AT5G57190.1, scaffold_102829.1, scaffold_104145.1, scaffold_104673.1, scaffold_104888.1, scaffold_603811.1